Organism: Boechera stricta
Source: PlantRegMap
Method: promoter motif matches that lie in conserved elements or pass the FunTFBS conservation filter

Targets with a functional binding site (FunTFBS) (15):
Bostr.23794s0741, Bostr.18473s0226, Bostr.13158s0077, Bostr.19424s0827, Bostr.26959s0028, Bostr.26527s0379, Bostr.25219s0120, Bostr.18351s0361, Bostr.25993s0388, Bostr.27991s0135, Bostr.13404s0048, Bostr.25993s0153, Bostr.25993s0264, Bostr.18351s0360, Bostr.0697s0012

Targets with a motif in a conserved element (88):
Bostr.0556s0367, Bostr.0568s0329, Bostr.0568s0338, Bostr.0568s0543, Bostr.10040s0120, Bostr.10273s0450, Bostr.11793s0014, Bostr.12302s0141, Bostr.12659s0100, Bostr.12659s0153, Bostr.12659s0338, Bostr.13129s0374, Bostr.13129s0375, Bostr.13129s0494, Bostr.13158s0046, Bostr.13158s0151, Bostr.13175s0073, Bostr.13671s0011, Bostr.13671s0152, Bostr.1460s0138, Bostr.18351s0048, Bostr.18351s0324, Bostr.18473s0104, Bostr.18473s0253, Bostr.18473s0345,
Bostr.19424s0053, Bostr.19424s0420, Bostr.19424s0945, Bostr.19424s1069, Bostr.19424s1072, Bostr.20129s0003, Bostr.20129s0004, Bostr.20129s0170, Bostr.20129s0469, Bostr.2021s0018, Bostr.2021s0132, Bostr.20903s0012, Bostr.22252s0010, Bostr.22252s0329, Bostr.23794s0125, Bostr.23794s0388, Bostr.25219s0371, Bostr.25993s0034, Bostr.25993s0155, Bostr.26326s0063, Bostr.26326s0093, Bostr.26833s0473, Bostr.26833s0658, Bostr.26833s0664, Bostr.26833s0720,
Bostr.26833s0777, Bostr.26959s0087, Bostr.26959s0139, Bostr.27895s0003, Bostr.28625s0076, Bostr.2902s0266, Bostr.2902s0335, Bostr.29246s0043, Bostr.30275s0061, Bostr.30275s0162, Bostr.30275s0480, Bostr.3148s0258, Bostr.3288s0009, Bostr.3288s0093, Bostr.3288s0096, Bostr.3640s0166, Bostr.5022s0027, Bostr.5022s0100, Bostr.6251s0002, Bostr.6251s0003, Bostr.6864s0008, Bostr.7128s0021, Bostr.7128s0487, Bostr.7867s0021, Bostr.7867s0326,
Bostr.7867s0528, Bostr.7867s0717, Bostr.7867s0798, Bostr.7867s1200, Bostr.7867s1409, Bostr.7867s1430, Bostr.7867s1522, Bostr.8819s0095, Bostr.9345s0015, Bostr.9345s0068, Bostr.9345s0069, Bostr.9638s0129, Bostr.9638s0130

Regulon: Bostr.6864s0236 targets
